Cationic antimicrobial peptide (CAMP) resistance - Brevundimonas vancanneytii
KEGG pathway bvy01503
Organism: Brevundimonas vancanneytii (Prokaryotes > Bacteria > Alphaproteobacteria > Brevundimonas)
Projected from a reference pathway through KEGG orthologs, so not all of it need apply to this organism.
Class: Human Diseases > Drug resistance: antimicrobial

Cationic antimicrobial peptides (CAMPs) play an important role in host defense against microbial infection and are key components of the innate immune response. These are found among all classes of life ranging from prokaryotes to humans. In addition to the natural peptides, thousands of synthetic variants have been produced. CAMPs weaken the integrity of the bacterial inner and outer membranes and subsequently kill bacterial cells. On the other hand, bacteria have developed a number of mechanisms against CAMPs. These resistance mechanisms include decreased affinity to CAMPs by substitution of anionic cell surface constituents with cationic molecules; biosynthesis and crosslinking of cell envelope components; external trapping mechanisms that bind or neutralize the CAMPs by direct secretion of proteins, or the release of CAMPs binding molecules from the host cell surface; membrane efflux pumps; and production of peptidases.

[Interactions and regulation (reference wiring, genes placed by orthology)]
bepF/mdtE binds bepE_1/mdtC.
The complex of bepF/mdtE + bepE_1/mdtC binds bepC_1/bepC_2/NCTC9239_00557 [tolC].
lpxA activates KDO2-lipid A.

[Genes]
amiC (NCTC9239_01183): N-acetylmuramoyl-L-alanine amidase AmiC precursor [K01448; EC 3.5.1.28]
NCTC9239_00136: Uncharacterised protein [K04771; EC 3.4.21.107]
mucD (NCTC9239_02497): Probable periplasmic serine endoprotease DegP-like precursor [K04771; EC 3.4.21.107]
bepF (NCTC9239_02056): Efflux pump periplasmic linker BepF [K03585]
mdtE (NCTC9239_02748): Multidrug resistance protein MdtE precursor [K03585]
bepE_1 (NCTC9239_02055): Efflux pump membrane transporter BepE [K18138]
mdtC (NCTC9239_02750): Multidrug transporter MdtC [K18138]
NCTC9239_00557: type I secretion outer membrane protein, TolC family [K12340]
bepC_1 (NCTC9239_00574): Outer membrane efflux protein BepC precursor [K12340]
bepC_2 (NCTC9239_01444): Outer membrane efflux protein BepC precursor [K12340]
lpxA (NCTC9239_01870): Acyl-[acyl-carrier-protein]--UDP-N-acetylglucosamine O-acyltransferase [K00677; EC 2.3.1.129]
mprF (NCTC9239_03472): Phosphatidylglycerol lysyltransferase [K14205; EC 2.3.2.3]
